Organism: Zoysia japonica ssp. nagirizaki
Source: MapMan bin assignment (PLAZA 5.0)

Genes assigned to this bin (2):
- Zjn_sc00012.1.g08410.1.am.mk
- Zjn_sc00027.1.g05540.1.am.mkhc

MapMan bin: Protein biosynthesis > ribosome biogenesis > rRNA biosynthesis > post-transcriptional rRNA modification > pseudouridylation > H/ACA small nucleolar ribonucleoprotein (snoRNP) rRNA pseudouridylation complex > non-core component Nhp2/Naf1
Identifier: 17.1.1.2.2.1.4
Parent bin: Protein biosynthesis > ribosome biogenesis > rRNA biosynthesis > post-transcriptional rRNA modification > pseudouridylation > H/ACA small nucleolar ribonucleoprotein (snoRNP) rRNA pseudouridylation complex
